Exchange and demand reactions in Halogeometricum borinquense DSM 11551
Subsystem of KBase model GCF_000172995.2, a genome-scale metabolic model of Halogeometricum borinquense DSM 11551. It holds 66 reactions.

Boundary reactions, extracellular space, leaves the system: CO2; Gly-Gln; Vitamin B12r; L-Arginine; Gly-Tyr; Butyrate; Gly-Phe; Galactose; Ornithine; Amylotriose; Glycerol-3-phosphate; ala-L-asp-L; Gly-Cys; ala-L-glu-L; L-Lysine; Gly-Leu; Thiamin; L-Isoleucine; Hg2+; gly-glu-L; met-L-ala-L; L-Lactate; Maltose; HYXN; Ala-His; Acetoacetate; Xylose; Gly-Met; L-Leucine; Cys-Gly; Spermidine; Maltohexaose; ala-L-Thr-L; Ala-Gln; L-Valine; Cd2+; Cbl; L-alanylglycine; Ala-Leu; gly-pro-L; BIOT; gly-asn-L; gly-asp-L; PPi; L-Arabinose; Pb; Putrescine; Vitamin B12.

Boundary reactions, extracellular space, both ways: Co2+; Zn2+; Mg; Mn2+; Cl-; fe3; D-Glucose; NH3; Na+; Phosphate; Ca2+; K+; O2; H+; H2O; Cu2+; Sulfate.

Boundary reactions, cytosol, leaves the system: Biomass.